L-arginine biosynthesis in Dinghuibacter silviterrae

Class: Amino-acid biosynthesis. Proteins placed by automatic annotation (unreviewed entries).

Sub-pathway: N(2)-acetyl-L-ornithine from L-glutamate
Step 2 of 4: acetylglutamate kinase (EC 2.7.2.8). Genes: argB (EDB95_0677, A0A4R8DPM4)
  N-acetyl-L-glutamate + ATP = N-acetyl-L-glutamyl 5-phosphate + ADP [RHEA:14629]
Step 3 of 4: N-acetyl-gamma-glutamyl-phosphate reductase (EC 1.2.1.38). Genes: argC (EDB95_0680, A0A4R8DRB3)
  N-acetyl-L-glutamate 5-semialdehyde + phosphate + NADP(+) = N-acetyl-L-glutamyl 5-phosphate + NADPH + H(+) [RHEA:21588]

Sub-pathway: carbamoyl phosphate from bicarbonate
Step 1 of 1: carbamoyl-phosphate synthase (glutamine-hydrolyzing) (EC 6.3.5.5). Genes: carA (EDB95_1826, A0A4R8DTQ2)
  hydrogencarbonate + L-glutamine + 2 ATP + H2O = carbamoyl phosphate + L-glutamate + 2 ADP + phosphate + 2 H(+) [RHEA:18633]
  L-glutamine + H2O = L-glutamate + NH4(+) [RHEA:15889]

Sub-pathway: L-arginine from L-ornithine and carbamoyl phosphate
Step 3 of 3: argininosuccinate lyase (EC 4.3.2.1). Genes: EDB95_0675 (A0A4R8DPK1)
  2-(N(omega)-L-arginino)succinate = fumarate + L-arginine [RHEA:24020]

Not placed at a step:
Member: N-succinylornithine carbamoyltransferase (EC 2.1.3.11). Genes: argF' (EDB95_0678, A0A4R8DP99)
  N(2)-succinyl-L-ornithine + carbamoyl phosphate = N(2)-succinyl-L-citrulline + phosphate + H(+) [RHEA:25884]
Other members. Genes: EDB95_0681 (A0A4R8DNQ5)
